Organism: Ferrimonas lipolytica. Proteins placed by automatic annotation (unreviewed entries).

Sub-pathway: GMP from XMP (L-Gln route)
Step 1 of 1: GMP synthase (glutamine-hydrolyzing) (EC 6.3.5.2). Genes: guaA (HER31_08865, A0A6H1UEC3)
  XMP + L-glutamine + ATP + H2O = GMP + L-glutamate + AMP + diphosphate + 2 H(+) [RHEA:11680]

Pathway: GMP biosynthesis (purine metabolism) in Ferrimonas lipolytica.
